Carbohydrate-active enzymes of one genome, by CAZy family (locus or protein name [GenBank protein]).
Glycoside Hydrolases (GH) in 43 proteins; GlycosylTransferases (GT) in 49 proteins; Carbohydrate Esterases (CE) in 21 proteins; Carbohydrate-Binding Modules (CBM) in 8 proteins

GH1 (1): OMF10_30550 [WEV32856.1]
GH2 (1): OMF10_16290 [WEV30285.1]
GH3 (2): OMF10_12225 [WEV35065.1]; OMF10_01460 [WEV33130.1]
GH5 (2): OMF10_05150 [WEV33797.1]; OMF10_30135 [WEV36021.1]
GH6 (1): OMF10_02660 [WEV33335.1]
GH13 (5): OMF10_14755 (TreY) [WEV35526.1]; OMF10_20085 [WEV30961.1]; OMF10_16520 [WEV30326.1]; OMF10_21445 [WEV31201.1]; OMF10_29525 (TreS) [WEV32668.1]
GH15 (1): OMF10_19580 [WEV30872.1]
GH16 (2): OMF10_03330 [WEV36072.1]; OMF10_23870 [WEV31642.1]
GH19 (1): OMF10_00280 [WEV32918.1]
GH38 (1): OMF10_07070 [WEV34131.1]
GH57 (1): OMF10_11425 [WEV34917.1]
GH63 (1): OMF10_30460 [WEV32840.1]
GH65 (1): OMF10_08350 [WEV35687.1]
GH76 (1): OMF10_03855 [WEV33562.1]
GH77 (1): OMF10_16900 (MalQ) [WEV30394.1]
GH176 (1): OMF10_17995 [WEV30586.1]
GH178 (1): OMF10_29420 [WEV32649.1]
GH183 (5): OMF10_19065 [WEV30775.1]; OMF10_10455 [WEV34736.1]; OMF10_19025 [WEV30768.1]; OMF10_18885 [WEV30741.1]; OMF10_28125 [WEV36000.1]
GHnc (10): OMF10_05865 [WEV33923.1]; OMF10_05950 [WEV33936.1]; OMF10_22245 [WEV31338.1]; OMF10_19890 [WEV30929.1]; OMF10_24165 [WEV31693.1]; OMF10_30270 [WEV32806.1]; OMF10_30280 [WEV36023.1]; OMF10_20575 [WEV31047.1]; OMF10_15905 (fragment) [WEV35811.1]; OMF10_18535 [WEV30681.1]
GT1 (6): OMF10_08825 [WEV34446.1]; OMF10_15110 [WEV35587.1]; OMF10_15120 [WEV35589.1]; OMF10_15145 [WEV35593.1]; OMF10_03765 [WEV33545.1]; OMF10_12935 [WEV35201.1]
GT2 (7): OMF10_27370 [WEV35989.1]; OMF10_09475 [WEV35704.1]; OMF10_07295 (MftF) [WEV34171.1]; OMF10_29035 [WEV32576.1]; OMF10_17720 [WEV30535.1]; OMF10_28865 [WEV36006.1]; OMF10_21795 [WEV31262.1]
GT4 (14): OMF10_28190 [WEV32423.1]; OMF10_13560 [WEV35310.1]; OMF10_22320 (GlgA) [WEV31353.1]; OMF10_11420 [WEV34916.1]; OMF10_01385 [WEV33118.1]; OMF10_28195 [WEV32424.1]; OMF10_26070 (MshA) [WEV32039.1]; OMF10_25625 [WEV31963.1]; OMF10_28160 [WEV32417.1]; OMF10_16435 [WEV30310.1]; OMF10_29430 [WEV32651.1]; OMF10_17990 [WEV30585.1]; OMF10_18395 (PimB) [WEV35856.1]; OMF10_28180 [WEV32421.1]
GT9 (1): OMF10_09235 [WEV35698.1]
GT20 (1): OMF10_05065 [WEV33783.1]
GT28 (1): OMF10_18260 (MurG) [WEV30631.1]
GT35 (1): OMF10_21440 [WEV31200.1]
GT39 (1): OMF10_24380 [WEV31732.1]
GT51 (3): OMF10_19130 (Pona2) [WEV30788.1]; OMF10_27730 (Pona2) [WEV32341.1]; OMF10_30385 [WEV36024.1]
GT53 (4): OMF10_06635 [WEV35659.1]; OMF10_28940 [WEV32559.1]; OMF10_28950 [WEV32561.1]; OMF10_28945 [WEV32560.1]
GT81 (1): OMF10_22340 [WEV35923.1]
GT83 (1): OMF10_17565 [WEV30508.1]
GT85 (1): OMF10_28935 [WEV32558.1]
GT87 (3): OMF10_22625 [WEV35927.1]; OMF10_18360 [WEV30649.1]; OMF10_29305 [WEV36013.1]
GT89 (1): OMF10_29020 [WEV36010.1]
GT119 (2): OMF10_00110 [WEV32886.1]; OMF10_18265 (FtsW) [WEV30632.1]
GT121 (1): OMF10_28175 [WEV32420.1]
CE1 (5): OMF10_29015 [WEV32573.1]; OMF10_02100 [WEV36059.1]; OMF10_10335 [WEV34716.1]; OMF10_29010 [WEV36009.1]; OMF10_16540 [WEV30328.1]
CE4 (2): OMF10_23105 [WEV31500.1]; OMF10_22025 [WEV31300.1]
CE5 (11): OMF10_28785 [WEV32532.1]; OMF10_05145 [WEV33796.1]; OMF10_07840 [WEV34270.1]; OMF10_30065 [WEV32771.1]; OMF10_10430 [WEV34732.1]; OMF10_06785 [WEV34081.1]; OMF10_19210 [WEV30802.1]; OMF10_07835 [WEV35675.1]; OMF10_25335 [WEV31907.1]; OMF10_07845 [WEV34271.1]; OMF10_23955 [WEV31658.1]
CE9 (1): OMF10_10530 (NagA) [WEV34750.1]
CE14 (2): OMF10_22535 (MshB) [WEV31393.1]; OMF10_23200 (McA) [WEV31519.1]
CBM2 (1): OMF10_15850 [WEV30207.1]
CBM48+GH13 (4): OMF10_14750 (TreZ) [WEV35525.1]; OMF10_29485 (GlgX) [WEV36014.1]; OMF10_21450 (GlgB) [WEV31202.1]; OMF10_14760 (GlgX) [WEV35527.1]
CBM50 (2): OMF10_03400 [WEV33475.1]; OMF10_16860 [WEV30387.1]
CBM50+CBM50+CBM50 (1): OMF10_15910 [WEV30216.1]

Name of this entry: Mycolicibacterium fortuitum ATCC 35855.